MapMan bin: Protein biosynthesis > mRNA quality control > NGD No-Go Decay
Species: Quercus lobata
Database: MapMan bin assignment (PLAZA 5.0)
Identifier: 17.3.3
Parent bin: Protein biosynthesis > mRNA quality control
Child terms with annotated genes: Protein biosynthesis > mRNA quality control > NGD No-Go Decay > DOM34-HBS1 aberrant mRNA detection complex (6); Protein biosynthesis > mRNA quality control > NGD No-Go Decay > Ribosome-associated Quality Control (RQC) complex (4); Protein biosynthesis > mRNA quality control > NGD No-Go Decay > peptidyl-tRNA hydrolase (VMS1) (1)

Protein biosynthesis > mRNA quality control > NGD No-Go Decay > DOM34-HBS1 aberrant mRNA detection complex (6):
QL05p031548, QL05p031553, QL05p031884, QL07p043239, QL12p024915, QL93p1902_0613

Protein biosynthesis > mRNA quality control > NGD No-Go Decay > Ribosome-associated Quality Control (RQC) complex (4):
- EMB1441 (zinc knuckle (CCHC-type) family protein)
- QL04p095953
- LOC115984915 (HEAT/U-box domain-containing protein)
- LOC115957287 (transcription factor-like protein)

Protein biosynthesis > mRNA quality control > NGD No-Go Decay > peptidyl-tRNA hydrolase (VMS1) (1):
LOC115957503
